UDP-N-acetyl-alpha-D-glucosamine biosynthesis in Metabacillus litoralis

Class: Nucleotide-sugar biosynthesis. Proteins placed by automatic annotation (unreviewed entries).

Sub-pathway: UDP-N-acetyl-alpha-D-glucosamine from N-acetyl-alpha-D-glucosamine 1-phosphate
Step 1 of 1: UDP-N-acetylglucosamine diphosphorylase (EC 2.7.7.23); glucosamine-1-phosphate N-acetyltransferase (EC 2.3.1.157). Genes: glmU (A6K24_23780, A0A179SVS9), glmU (FS935_20830, A0A5C6VI29)
  N-acetyl-alpha-D-glucosamine 1-phosphate + UTP + H(+) = UDP-N-acetyl-alpha-D-glucosamine + diphosphate [RHEA:13509]
  alpha-D-glucosamine 1-phosphate + acetyl-CoA = N-acetyl-alpha-D-glucosamine 1-phosphate + CoA + H(+) [RHEA:13725]
